MapMan bin: RNA biosynthesis > RNA polymerase II-dependent transcription > transcription co-activation > MEDIATOR complex > head module > component MED11
Species: Fragaria vesca
Database: MapMan bin assignment (PLAZA 5.0)
Identifier: 15.3.4.4.1.3
Parent bin: RNA biosynthesis > RNA polymerase II-dependent transcription > transcription co-activation > MEDIATOR complex > head module

Genes assigned to this bin (1):
- FvH4_2g07070
